Organism: Arcobacter arenosus. Proteins placed by automatic annotation (unreviewed entries).

Sub-pathway: XMP from IMP
Step 1 of 1: IMP dehydrogenase (EC 1.1.1.205). Genes: guaB (FDK22_00215, A0A5R8Y3M7)
  IMP + NAD(+) + H2O = XMP + NADH + H(+) [RHEA:11708]

Pathway: XMP biosynthesis via de novo pathway (purine metabolism) in Arcobacter arenosus.
